Regulon: PGSC0003DMG400028700 targets (part 1 of 2)
Species: Solanum tuberosum
Database: PlantRegMap
Method: promoter scan with the factor's binding motif, no further support

Genes with the motif in their promoter (1601):
PGSC0003DMG400013357, PGSC0003DMG400041477, PGSC0003DMG400039595, PGSC0003DMG400034331, PGSC0003DMG400041938, PGSC0003DMG400034843, PGSC0003DMG400012703, PGSC0003DMG400012059, PGSC0003DMG400026583, PGSC0003DMG400015736, PGSC0003DMG400000322, PGSC0003DMG400019987, PGSC0003DMG400045817, PGSC0003DMG400016712, PGSC0003DMG400027667, PGSC0003DMG400031092, PGSC0003DMG400023147, PGSC0003DMG400002955, PGSC0003DMG400044819, PGSC0003DMG400024799, PGSC0003DMG400030551, PGSC0003DMG400031355, PGSC0003DMG400005350, PGSC0003DMG400034960, PGSC0003DMG400047268,
PGSC0003DMG400024980, PGSC0003DMG400037895, PGSC0003DMG400003007, PGSC0003DMG400046013, PGSC0003DMG400037764, PGSC0003DMG401002701, PGSC0003DMG400023564, PGSC0003DMG400003534, PGSC0003DMG400007025, PGSC0003DMG400037813, PGSC0003DMG400034875, PGSC0003DMG400006100, PGSC0003DMG400040960, PGSC0003DMG401018896, PGSC0003DMG400040704, PGSC0003DMG400034575, PGSC0003DMG400038806, PGSC0003DMG400031842, PGSC0003DMG400042939, PGSC0003DMG400028926, PGSC0003DMG400043608, PGSC0003DMG400042928, PGSC0003DMG400038949, PGSC0003DMG400043036, PGSC0003DMG400007074,
PGSC0003DMG400007232, PGSC0003DMG400015724, PGSC0003DMG402032203, PGSC0003DMG400037936, PGSC0003DMG400011598, PGSC0003DMG400017051, PGSC0003DMG400032580, PGSC0003DMG400006991, PGSC0003DMG400040300, PGSC0003DMG400023513, PGSC0003DMG402029813, PGSC0003DMG400002215, PGSC0003DMG400015303, PGSC0003DMG400037008, PGSC0003DMG400044340, PGSC0003DMG400009947, PGSC0003DMG400045274, PGSC0003DMG400018500, PGSC0003DMG400041162, PGSC0003DMG400024263, PGSC0003DMG400046690, PGSC0003DMG400026410, PGSC0003DMG400044408, PGSC0003DMG400017009, PGSC0003DMG400003844,
PGSC0003DMG400022796, PGSC0003DMG400037225, PGSC0003DMG400020372, PGSC0003DMG400000749, PGSC0003DMG400019163, PGSC0003DMG400039128, PGSC0003DMG400015424, PGSC0003DMG400035836, PGSC0003DMG400005324, PGSC0003DMG400002943, PGSC0003DMG400045566, PGSC0003DMG400044784, PGSC0003DMG400002320, PGSC0003DMG400035313, PGSC0003DMG400004096, PGSC0003DMG400019157, PGSC0003DMG400038764, PGSC0003DMG400047112, PGSC0003DMG400043634, PGSC0003DMG400028502, PGSC0003DMG400010175, PGSC0003DMG400013449, PGSC0003DMG400041469, PGSC0003DMG400026360, PGSC0003DMG400045642,
PGSC0003DMG400010345, PGSC0003DMG400023434, PGSC0003DMG400022915, PGSC0003DMG401021239, PGSC0003DMG400010561, PGSC0003DMG401030325, PGSC0003DMG400018919, PGSC0003DMG400041175, PGSC0003DMG400001736, PGSC0003DMG402010558, PGSC0003DMG400034895, PGSC0003DMG402024163, PGSC0003DMG400005670, PGSC0003DMG400037126, PGSC0003DMG401021876, PGSC0003DMG400005052, PGSC0003DMG400044375, PGSC0003DMG400039814, PGSC0003DMG400007090, PGSC0003DMG400005677, PGSC0003DMG400021626, PGSC0003DMG400020760, PGSC0003DMG400001556, PGSC0003DMG400045166, PGSC0003DMG400009247,
PGSC0003DMG400030426, PGSC0003DMG400016367, PGSC0003DMG401005724, PGSC0003DMG400004662, PGSC0003DMG400016505, PGSC0003DMG400009907, PGSC0003DMG400034308, PGSC0003DMG400013394, PGSC0003DMG400025783, PGSC0003DMG400018517, PGSC0003DMG400016379, PGSC0003DMG400041180, PGSC0003DMG400038238, PGSC0003DMG401024557, PGSC0003DMG400035907, PGSC0003DMG400038728, PGSC0003DMG400035665, PGSC0003DMG400011216, PGSC0003DMG400008212, PGSC0003DMG400010037, PGSC0003DMG400035246, PGSC0003DMG400018182, PGSC0003DMG400027749, PGSC0003DMG400029547, PGSC0003DMG400045135,
PGSC0003DMG400039261, PGSC0003DMG400003277, PGSC0003DMG400003962, PGSC0003DMG400042848, PGSC0003DMG400017891, PGSC0003DMG400044166, PGSC0003DMG400036010, PGSC0003DMG400043682, PGSC0003DMG400017402, PGSC0003DMG400036751, PGSC0003DMG400040297, PGSC0003DMG400037452, PGSC0003DMG400042595, PGSC0003DMG400039343, PGSC0003DMG400016825, PGSC0003DMG400037590, PGSC0003DMG400027457, PGSC0003DMG400042069, PGSC0003DMG400034869, PGSC0003DMG400039732, PGSC0003DMG400046072, PGSC0003DMG400046296, PGSC0003DMG400038648, PGSC0003DMG400029290, PGSC0003DMG400011644,
PGSC0003DMG400036011, PGSC0003DMG400017966, PGSC0003DMG400035960, PGSC0003DMG400046015, PGSC0003DMG400040594, PGSC0003DMG400040729, PGSC0003DMG400024550, PGSC0003DMG400000748, PGSC0003DMG400008931, PGSC0003DMG400045558, PGSC0003DMG400029286, PGSC0003DMG400008667, PGSC0003DMG400020868, PGSC0003DMG400045246, PGSC0003DMG400014905, PGSC0003DMG400015443, PGSC0003DMG400034693, PGSC0003DMG400045404, PGSC0003DMG400045469, PGSC0003DMG400021563, PGSC0003DMG400014441, PGSC0003DMG400044127, PGSC0003DMG400014175, PGSC0003DMG400040511, PGSC0003DMG400041428,
PGSC0003DMG400025276, PGSC0003DMG400045545, PGSC0003DMG400028511, PGSC0003DMG400022822, PGSC0003DMG400047279, PGSC0003DMG400019013, PGSC0003DMG401000056, PGSC0003DMG400046042, PGSC0003DMG400001462, PGSC0003DMG400042439, PGSC0003DMG400024061, PGSC0003DMG400034598, PGSC0003DMG400013330, PGSC0003DMG400023216, PGSC0003DMG400046250, PGSC0003DMG400011841, PGSC0003DMG400006094, PGSC0003DMG400007516, PGSC0003DMG400032820, PGSC0003DMG400007218, PGSC0003DMG400000960, PGSC0003DMG400016634, PGSC0003DMG402010181, PGSC0003DMG400006659, PGSC0003DMG400007145,
PGSC0003DMG400037576, PGSC0003DMG400034800, PGSC0003DMG400004965, PGSC0003DMG400024811, PGSC0003DMG400014568, PGSC0003DMG400044873, PGSC0003DMG400007194, PGSC0003DMG400021329, PGSC0003DMG400002202, PGSC0003DMG400031232, PGSC0003DMG400034436, PGSC0003DMG400035470, PGSC0003DMG400037901, PGSC0003DMG400044912, PGSC0003DMG400046661, PGSC0003DMG400043061, PGSC0003DMG400027649, PGSC0003DMG402023504, PGSC0003DMG400041616, PGSC0003DMG400002710, PGSC0003DMG400046792, PGSC0003DMG400045512, PGSC0003DMG400027746, PGSC0003DMG400011114, PGSC0003DMG400040032,
PGSC0003DMG400045327, PGSC0003DMG400035105, PGSC0003DMG400013716, PGSC0003DMG400038374, PGSC0003DMG400025780, PGSC0003DMG400042351, PGSC0003DMG400006618, PGSC0003DMG400034745, PGSC0003DMG400045721, PGSC0003DMG402028829, PGSC0003DMG400000913, PGSC0003DMG400035873, PGSC0003DMG400039632, PGSC0003DMG400008712, PGSC0003DMG400002722, PGSC0003DMG400021498, PGSC0003DMG400040917, PGSC0003DMG400031263, PGSC0003DMG400040806, PGSC0003DMG401002349, PGSC0003DMG400028637, PGSC0003DMG400045336, PGSC0003DMG400000085, PGSC0003DMG400033687, PGSC0003DMG400046228,
PGSC0003DMG400036707, PGSC0003DMG400037029, PGSC0003DMG400035961, PGSC0003DMG401013914, PGSC0003DMG400018990, PGSC0003DMG402000528, PGSC0003DMG400005967, PGSC0003DMG400028771, PGSC0003DMG400026047, PGSC0003DMG400036650, PGSC0003DMG400032145, PGSC0003DMG400041606, PGSC0003DMG400044678, PGSC0003DMG402028340, PGSC0003DMG400026016, PGSC0003DMG402022702, PGSC0003DMG400037446, PGSC0003DMG400041897, PGSC0003DMG400026911, PGSC0003DMG400026916, PGSC0003DMG400016374, PGSC0003DMG400024525, PGSC0003DMG400025527, PGSC0003DMG400015236, PGSC0003DMG400007817,
PGSC0003DMG400006312, PGSC0003DMG400014253, PGSC0003DMG400012572, PGSC0003DMG400037779, PGSC0003DMG400045562, PGSC0003DMG400021990, PGSC0003DMG400047185, PGSC0003DMG400044126, PGSC0003DMG400039022, PGSC0003DMG400047053, PGSC0003DMG400041257, PGSC0003DMG400041385, PGSC0003DMG400041059, PGSC0003DMG400001557, PGSC0003DMG400045368, PGSC0003DMG400000150, PGSC0003DMG400038503, PGSC0003DMG400005269, PGSC0003DMG400004699, PGSC0003DMG400020387, PGSC0003DMG401003893, PGSC0003DMG400018429, PGSC0003DMG400022190, PGSC0003DMG400011797, PGSC0003DMG401026585,
PGSC0003DMG400020209, PGSC0003DMG400036242, PGSC0003DMG400023428, PGSC0003DMG400002723, PGSC0003DMG400038022, PGSC0003DMG400014130, PGSC0003DMG400018977, PGSC0003DMG400045008, PGSC0003DMG400019293, PGSC0003DMG400037741, PGSC0003DMG400031065, PGSC0003DMG400016127, PGSC0003DMG400016785, PGSC0003DMG400045782, PGSC0003DMG400034122, PGSC0003DMG400044029, PGSC0003DMG400035853, PGSC0003DMG400026401, PGSC0003DMG401028785, PGSC0003DMG400017472, PGSC0003DMG400041829, PGSC0003DMG400045827, PGSC0003DMG400021158, PGSC0003DMG400012775, PGSC0003DMG400045662,
PGSC0003DMG400039783, PGSC0003DMG401003815, PGSC0003DMG400038559, PGSC0003DMG400034904, PGSC0003DMG400006793, PGSC0003DMG400037488, PGSC0003DMG400042303, PGSC0003DMG400040145, PGSC0003DMG400036873, PGSC0003DMG400041679, PGSC0003DMG400045468, PGSC0003DMG400034322, PGSC0003DMG402010991, PGSC0003DMG400030052, PGSC0003DMG400037970, PGSC0003DMG400012489, PGSC0003DMG400023680, PGSC0003DMG400041841, PGSC0003DMG400042558, PGSC0003DMG400002253, PGSC0003DMG400020565, PGSC0003DMG400045677, PGSC0003DMG400027287, PGSC0003DMG402019187, PGSC0003DMG400018820,
PGSC0003DMG400022196, PGSC0003DMG400005969, PGSC0003DMG400001361, PGSC0003DMG400036464, PGSC0003DMG400024495, PGSC0003DMG400014407, PGSC0003DMG400035811, PGSC0003DMG400014522, PGSC0003DMG400014163, PGSC0003DMG400045825, PGSC0003DMG400042363, PGSC0003DMG400014816, PGSC0003DMG400008485, PGSC0003DMG400038649, PGSC0003DMG400028579, PGSC0003DMG400043502, PGSC0003DMG400008410, PGSC0003DMG400030215, PGSC0003DMG400042177, PGSC0003DMG400040576, PGSC0003DMG400036805, PGSC0003DMG400030302, PGSC0003DMG400006144, PGSC0003DMG400018655, PGSC0003DMG400043953,
PGSC0003DMG400024267, PGSC0003DMG400041570, PGSC0003DMG400029194, PGSC0003DMG400023463, PGSC0003DMG400037289, PGSC0003DMG400037059, PGSC0003DMG400004273, PGSC0003DMG400001765, PGSC0003DMG400020172, PGSC0003DMG401027553, PGSC0003DMG400039788, PGSC0003DMG400013851, PGSC0003DMG400021211, PGSC0003DMG400011331, PGSC0003DMG400039976, PGSC0003DMG400022160, PGSC0003DMG400014550, NAC2, PGSC0003DMG400028387, PGSC0003DMG400021348, PGSC0003DMG400034803, PGSC0003DMG400008507, PGSC0003DMG400043448, PGSC0003DMG400018486, PGSC0003DMG400014277,
PGSC0003DMG400038116, PGSC0003DMG400000827, PGSC0003DMG401024806, PGSC0003DMG400040692, PGSC0003DMG400004599, PGSC0003DMG400027682, PGSC0003DMG400016405, PGSC0003DMG400028668, PGSC0003DMG400003858, PGSC0003DMG400032132, PGSC0003DMG400022819, PGSC0003DMG400041869, PGSC0003DMG400045585, PGSC0003DMG400005016, PGSC0003DMG400001847, PGSC0003DMG400038202, PGSC0003DMG400035902, PGSC0003DMG400000247, PGSC0003DMG400046458, PGSC0003DMG400035571, PGSC0003DMG400021801, PGSC0003DMG400037438, PGSC0003DMG400024687, PGSC0003DMG400042820, PGSC0003DMG400020553,
PGSC0003DMG400041327, PGSC0003DMG400036706, PGSC0003DMG400027979, PGSC0003DMG400038665, PGSC0003DMG400023568, PGSC0003DMG400027599, PGSC0003DMG400012876, PGSC0003DMG400036138, PGSC0003DMG401028796, PGSC0003DMG400027733, PGSC0003DMG400031300, PGSC0003DMG400025199, PGSC0003DMG400040468, PGSC0003DMG400007076, PGSC0003DMG400021123, PGSC0003DMG400039322, PGSC0003DMG400017577, PGSC0003DMG400015727, PGSC0003DMG400031106, PGSC0003DMG400039234, PGSC0003DMG400022725, PGSC0003DMG400036898, PGSC0003DMG400039518, PGSC0003DMG400039676, PGSC0003DMG400046824,
PGSC0003DMG400007032, PGSC0003DMG400010606, PGSC0003DMG400042774, PGSC0003DMG400027535, PGSC0003DMG400027189, PGSC0003DMG400042716, PGSC0003DMG400010014, PGSC0003DMG400046218, PGSC0003DMG400046966, PGSC0003DMG400006918, PGSC0003DMG401017626, PGSC0003DMG400037827, PGSC0003DMG400034905, PGSC0003DMG400021099, PGSC0003DMG400045054, PGSC0003DMG400027798, PGSC0003DMG400025254, PGSC0003DMG400029273, PGSC0003DMG400004070, PGSC0003DMG400030402, PGSC0003DMG400035293, PGSC0003DMG400026283, PGSC0003DMG400037855, PGSC0003DMG400027588, PGSC0003DMG400037765,
PGSC0003DMG402023845, PGSC0003DMG400026114, PGSC0003DMG400010348, PGSC0003DMG400046041, PGSC0003DMG400041506, PGSC0003DMG400045598, PGSC0003DMG400018534, PGSC0003DMG400005187, PGSC0003DMG400044945, PGSC0003DMG400041720, PGSC0003DMG400043834, PGSC0003DMG400023970, PGSC0003DMG400043337, PGSC0003DMG401027350, PGSC0003DMG400043520, PGSC0003DMG400045308, PGSC0003DMG400010633, PGSC0003DMG401029222, PGSC0003DMG400021606, PGSC0003DMG400043472, PGSC0003DMG400035239, PGSC0003DMG400038379, PGSC0003DMG400005019, PGSC0003DMG400012759, PGSC0003DMG400001826,
PGSC0003DMG400023875, PGSC0003DMG400011507, PGSC0003DMG400039613, PGSC0003DMG400041496, PGSC0003DMG400028478, PGSC0003DMG400043229, PGSC0003DMG400043194, PGSC0003DMG401025057, PGSC0003DMG400017422, PGSC0003DMG400043892, PGSC0003DMG400021136, PGSC0003DMG400023512, PGSC0003DMG400043836, PGSC0003DMG400029790, PGSC0003DMG400045265, PGSC0003DMG400035582, PGSC0003DMG400009081, PGSC0003DMG400042983, PGSC0003DMG400016673, PGSC0003DMG400023803, PGSC0003DMG400038621, PGSC0003DMG400033048, PGSC0003DMG400041770, PGSC0003DMG400019143, PGSC0003DMG400011311,
PGSC0003DMG400012626, PGSC0003DMG400043613, PGSC0003DMG400043607, PGSC0003DMG400026717, PGSC0003DMG400015324, PGSC0003DMG400036477, PGSC0003DMG400040995, PGSC0003DMG400023623, PGSC0003DMG400013308, PGSC0003DMG400015232, PGSC0003DMG400021802, PGSC0003DMG400014736, PGSC0003DMG400038145, PGSC0003DMG400001297, PGSC0003DMG400043067, PGSC0003DMG400030183, PGSC0003DMG400017112, PGSC0003DMG400025384, PGSC0003DMG400034851, PGSC0003DMG400016467, PGSC0003DMG400041921, PGSC0003DMG400028480, PGSC0003DMG400035290, PGSC0003DMG400001763, PGSC0003DMG400045069,
PGSC0003DMG400038767, PGSC0003DMG400035099, PGSC0003DMG402025647, PGSC0003DMG400026847, PGSC0003DMG400001063, PGSC0003DMG400006040, PGSC0003DMG400034660, PGSC0003DMG400029437, PGSC0003DMG400020647, PGSC0003DMG400043389, PGSC0003DMG400042182, PGSC0003DMG400037026, PGSC0003DMG400015612, PGSC0003DMG400045343, PGSC0003DMG400028491, PGSC0003DMG400044821, PGSC0003DMG400016150, PGSC0003DMG400009544, PGSC0003DMG400026313, PGSC0003DMG400027400, PGSC0003DMG400046001, PGSC0003DMG400024040, PGSC0003DMG400024482, PGSC0003DMG400042110, PGSC0003DMG400043152,
PGSC0003DMG400034870, PGSC0003DMG400038583, PGSC0003DMG400027862, PGSC0003DMG400024915, PGSC0003DMG400028073, PGSC0003DMG400026163, PGSC0003DMG400021741, PGSC0003DMG400001677, PGSC0003DMG400046587, PGSC0003DMG400010504, PGSC0003DMG400010422, PGSC0003DMG400022785, PGSC0003DMG401004013, PGSC0003DMG400001039, PGSC0003DMG400014287, PGSC0003DMG400018956, PGSC0003DMG400028662, PGSC0003DMG400005849, PGSC0003DMG400005151, PGSC0003DMG400039842, PGSC0003DMG400037666, PGSC0003DMG400040777, PGSC0003DMG400015857, PGSC0003DMG400020009, PGSC0003DMG400022766,
PGSC0003DMG400035241, PGSC0003DMG400028318, PGSC0003DMG400033908, PGSC0003DMG400034458, PGSC0003DMG400042710, PGSC0003DMG400038740, PGSC0003DMG400044549, PGSC0003DMG400000242, PGSC0003DMG400009808, PGSC0003DMG400035014, PGSC0003DMG400044835, PGSC0003DMG400021255, PGSC0003DMG400029540, PGSC0003DMG400006633, PGSC0003DMG400043653, PGSC0003DMG400029704, PGSC0003DMG400040140, PGSC0003DMG402024691, PGSC0003DMG400046448, PGSC0003DMG400036472, PGSC0003DMG400024579, PGSC0003DMG400044531, PGSC0003DMG400038703, PGSC0003DMG400014420, PGSC0003DMG400040219,
PGSC0003DMG400027891, PGSC0003DMG400030328, PGSC0003DMG400024164, PGSC0003DMG400034368, PGSC0003DMG400044114, PGSC0003DMG400014054, PGSC0003DMG400025463, PGSC0003DMG400021684, PGSC0003DMG400026343, PGSC0003DMG400013093, PGSC0003DMG400040895, PGSC0003DMG400035827, PGSC0003DMG400042586, PGSC0003DMG400039987, PGSC0003DMG400042486, PGSC0003DMG400011143, PGSC0003DMG400002068, PGSC0003DMG400023144, PGSC0003DMG400047136, PGSC0003DMG400041098, PGSC0003DMG400029965, PGSC0003DMG400039195, PGSC0003DMG400045740, PGSC0003DMG400035007, PGSC0003DMG400028619,
PGSC0003DMG400036931, PGSC0003DMG400014714, PGSC0003DMG400013973, PGSC0003DMG400017534, PGSC0003DMG400039885, PGSC0003DMG401013923, PGSC0003DMG400009946, PGSC0003DMG400045794, PGSC0003DMG400002679, PGSC0003DMG400045555, PGSC0003DMG401023336, PGSC0003DMG400022563, PGSC0003DMG400044952, PGSC0003DMG400042974, PGSC0003DMG400024335, PGSC0003DMG400012113, PGSC0003DMG400011088, PGSC0003DMG400035349, PGSC0003DMG400010120, PGSC0003DMG400034613, PGSC0003DMG400036182, PGSC0003DMG400025215, PGSC0003DMG400021702, PGSC0003DMG400001097, PGSC0003DMG400029814,
PGSC0003DMG400035352, PGSC0003DMG400046347, PGSC0003DMG400038371, PGSC0003DMG400013646, PGSC0003DMG400028322, PGSC0003DMG400026127, PGSC0003DMG400035202, PGSC0003DMG400006076, PGSC0003DMG400035250, PGSC0003DMG400038486, PGSC0003DMG400035630, PGSC0003DMG402007810, PGSC0003DMG400039800, PGSC0003DMG400039273, PGSC0003DMG400042293, PGSC0003DMG400016984, PGSC0003DMG400013976, PGSC0003DMG400005611, PGSC0003DMG400017954, PGSC0003DMG400016252, PGSC0003DMG400042490, PGSC0003DMG400020346, PGSC0003DMG400025776, PGSC0003DMG400017259, PGSC0003DMG400015930,
PGSC0003DMG400019996, PGSC0003DMG400018100, PGSC0003DMG400044094, PGSC0003DMG400000388, PGSC0003DMG400039369, PGSC0003DMG400013893, PGSC0003DMG400028064, PGSC0003DMG400044248, PGSC0003DMG400015836, PGSC0003DMG400020386, PGSC0003DMG402022780, PGSC0003DMG400041973, PGSC0003DMG400035894, PGSC0003DMG401026992, PGSC0003DMG400039820, PGSC0003DMG400040707, PGSC0003DMG400006263, PGSC0003DMG400039379, PGSC0003DMG400040438, PGSC0003DMG402026447, PGSC0003DMG400047184, PGSC0003DMG400041012, PGSC0003DMG400043141, PGSC0003DMG400046687, PGSC0003DMG400019158,
PGSC0003DMG400047054, PGSC0003DMG400020829, PGSC0003DMG400037513, PGSC0003DMG400045369, PGSC0003DMG400041008, PGSC0003DMG400008158, PGSC0003DMG400040247, PGSC0003DMG400005773, PGSC0003DMG400047257, PGSC0003DMG400008689, PGSC0003DMG400000728, PGSC0003DMG400023895, PGSC0003DMG400038605, PGSC0003DMG401023845, PGSC0003DMG400017751, PGSC0003DMG400030435, PGSC0003DMG400024810, PGSC0003DMG400013712, PGSC0003DMG400030579, PGSC0003DMG400026414, PGSC0003DMG400011399, PGSC0003DMG400017517, PGSC0003DMG400042476, PGSC0003DMG400014541, PGSC0003DMG401011162,
PGSC0003DMG400010062, PGSC0003DMG400001822, PGSC0003DMG400043679, PGSC0003DMG402008784, PGSC0003DMG400041225, PGSC0003DMG400036233, PGSC0003DMG400043408, PGSC0003DMG400040505, PGSC0003DMG400017527, PGSC0003DMG400010728, PGSC0003DMG402027166, PGSC0003DMG400008170, PGSC0003DMG400014493, PGSC0003DMG400005793, PGSC0003DMG400003334, PGSC0003DMG400022430, PGSC0003DMG400012943, PGSC0003DMG400018967, PGSC0003DMG400007716, PGSC0003DMG400020319, PGSC0003DMG400039699, PGSC0003DMG400029962, PGSC0003DMG400034591, PGSC0003DMG400019892, PGSC0003DMG400024708
